Organism: Mesobaculum littorinae. Proteins placed by automatic annotation (unreviewed entries).

Member: enoyl-[acyl-carrier-protein] reductase (NADH) (EC 1.3.1.9). Genes: EKE94_14845 (A0A438AFA5), fabI (EKE94_08055, A0A438AJJ9)
  a 2,3-saturated acyl-[ACP] + NAD(+) = a (2E)-enoyl-[ACP] + NADH + H(+) [RHEA:10240]
Member: beta-ketoacyl-[acyl-carrier-protein] synthase III (EC 2.3.1.180). Genes: fabH (EKE94_08465, A0A438AJS2)
  malonyl-[ACP] + acetyl-CoA + H(+) = 3-oxobutanoyl-[ACP] + CO2 + CoA [RHEA:12080]
Member: 3-hydroxyacyl-[acyl-carrier-protein] dehydratase (EC 4.2.1.59). Genes: EKE94_14835 (A0A438AFB3)
  a (3R)-hydroxyacyl-[ACP] = a (2E)-enoyl-[ACP] + H2O [RHEA:13097]
Member: 3-oxoacyl-[acyl-carrier-protein] reductase (EC 1.1.1.100). Genes: fabG (EKE94_08920, A0A438AJV1)
  a (3R)-hydroxyacyl-[ACP] + NADP(+) = a 3-oxoacyl-[ACP] + NADPH + H(+) [RHEA:17397]
Member: beta-ketoacyl-[acyl-carrier-protein] synthase I (EC 2.3.1.41); beta-ketoacyl-[acyl-carrier-protein] synthase II (EC 2.3.1.179). Genes: fabF (EKE94_08930, A0A438AJZ0)
  a fatty acyl-[ACP] + malonyl-[ACP] + H(+) = a 3-oxoacyl-[ACP] + holo-[ACP] + CO2 [RHEA:22836]
  (9Z)-hexadecenoyl-[ACP] + malonyl-[ACP] + H(+) = 3-oxo-(11Z)-octadecenoyl-[ACP] + holo-[ACP] + CO2 [RHEA:55040]
Other members. Genes: acpP (EKE94_08925, A0A438AJM9), accB (EKE94_00935, A0A438AKX3)

Pathway: fatty acid biosynthesis (lipid metabolism) in Mesobaculum littorinae.
